Pathway: Purine metabolism - Nordella sp. HKS 07
KEGG pathway noh00230
Organism: Nordella sp. HKS 07 (Prokaryotes > Bacteria > Alphaproteobacteria > Nordella)
Genes are placed on KEGG's reference pathway by orthology. The organism may not use every step.
Class: Metabolism > Nucleotide metabolism

[Adenine ribonucleotide degradation, AMP => Urate (module M00958, complete in this genome)]
(1) AMP => IMP. Reaction R00181. No gene is listed for this step.
(2) IMP => Inosine. IMP + H2O <=> Inosine + Orthophosphate (R01126, EC 3.1.3.5). Catalysed by 5'/3'-nucleotidase: surE (G5V57_28070); 5'-nucleotidase / UDP-sugar diphosphatase: G5V57_32005.
(3) From the substrate of step 1: AMP => Adenosine. AMP + H2O <=> Adenosine + Orthophosphate (R00183, EC 3.1.3.5). Catalysed by 5'/3'-nucleotidase: surE; 5'-nucleotidase / UDP-sugar diphosphatase: G5V57_32005.
(4) Adenosine => Inosine. Adenosine + H2O <=> Inosine + Ammonia (R01560, EC 3.5.4.4). Catalysed by purine-nucleoside/S-methyl-5'-thioadenosine phosphorylase / adenosine deaminase: pgeF (G5V57_01115).
(5) Inosine <=> Hypoxanthine. Inosine + Orthophosphate <=> Hypoxanthine + alpha-D-Ribose 1-phosphate (R01863, EC 2.4.2.1). Catalysed by purine-nucleoside phosphorylase: G5V57_13515; purine-nucleoside/S-methyl-5'-thioadenosine phosphorylase / adenosine deaminase: pgeF.
(6) Hypoxanthine => Xanthine. Hypoxanthine + NAD+ + H2O <=> Xanthine + NADH + H+ (R01768, EC 1.17.1.4). Catalysed by xanthine dehydrogenase YagR molybdenum-binding subunit: G5V57_24075; xanthine dehydrogenase YagS FAD-binding subunit: G5V57_24070; xanthine dehydrogenase small subunit: xdhA (G5V57_19310); xanthine dehydrogenase large subunit: xdhB (G5V57_19315); xanthine dehydrogenase YagT iron-sulfur-binding subunit: G5V57_24065.
(7) Xanthine => Urate. Xanthine + NAD+ + H2O <=> Urate + NADH + H+ (R02103, EC 1.17.1.4). Catalysed by xanthine dehydrogenase YagR molybdenum-binding subunit: G5V57_24075; xanthine dehydrogenase YagS FAD-binding subunit: G5V57_24070; xanthine dehydrogenase small subunit: xdhA; xanthine dehydrogenase large subunit: xdhB; xanthine dehydrogenase YagT iron-sulfur-binding subunit: G5V57_24065.

[Guanine ribonucleotide biosynthesis, IMP => GDP,GTP (module M00050, complete in this genome)]
(1) IMP => Xanthosine 5'-phosphate. IMP + NAD+ + H2O <=> Xanthosine 5'-phosphate + NADH + H+ (R01130, EC 1.1.1.205). Catalysed by IMP dehydrogenase: guaB (G5V57_23570).
(2) Xanthosine 5'-phosphate => GMP. ATP + Xanthosine 5'-phosphate + Ammonia <=> AMP + Diphosphate + GMP (R01230, EC 6.3.5.2). Catalysed by GMP synthase (glutamine-hydrolysing): G5V57_10105, guaA (G5V57_23630), G5V57_25580. Alternatively: ATP + Xanthosine 5'-phosphate + L-Glutamine + H2O <=> AMP + Diphosphate + GMP + L-Glutamate (R01231, EC 6.3.5.2). Catalysed by GMP synthase (glutamine-hydrolysing): G5V57_10105, guaA, G5V57_25580.
(3) GMP <=> GDP. ATP + GMP <=> ADP + GDP (R00332, EC 2.7.4.8). Catalysed by guanylate kinase: gmk (G5V57_24900).
(4) GDP <=> GTP. ATP + GDP <=> ADP + GTP (R00330, EC 2.7.4.6). Catalysed by nucleoside-diphosphate kinase: ndk (G5V57_25015).

[Adenine ribonucleotide biosynthesis, IMP => ADP,ATP (module M00049, complete in this genome)]
(1) IMP => N6-(1,2-Dicarboxyethyl)-AMP. GTP + IMP + L-Aspartate <=> GDP + Orthophosphate + N6-(1,2-Dicarboxyethyl)-AMP (R01135, EC 6.3.4.4). Catalysed by adenylosuccinate synthase: G5V57_03285.
(2) N6-(1,2-Dicarboxyethyl)-AMP => AMP. N6-(1,2-Dicarboxyethyl)-AMP <=> Fumarate + AMP (R01083, EC 4.3.2.2). Catalysed by adenylosuccinate lyase: G5V57_30665.
(3) AMP <=> ADP. ATP + AMP <=> 2 ADP (R00127, EC 2.7.4.3). Catalysed by adenylate kinase: G5V57_29410.
(4) ADP <=> ATP. ATP + NDP <=> ADP + Nucleoside triphosphate (R00331, EC 2.7.4.6). Catalysed by nucleoside-diphosphate kinase: ndk.

[Guanine ribonucleotide degradation, GMP => Urate (module M00959, complete in this genome)]
(1) GMP => Guanosine. GMP + H2O <=> Guanosine + Orthophosphate (R01227, EC 3.1.3.5). Catalysed by 5'/3'-nucleotidase: surE; 5'-nucleotidase / UDP-sugar diphosphatase: G5V57_32005.
(2) Guanosine <=> Guanine. Guanosine + Orthophosphate <=> Guanine + alpha-D-Ribose 1-phosphate (R02147, EC 2.4.2.1). Catalysed by purine-nucleoside phosphorylase: G5V57_13515; purine-nucleoside/S-methyl-5'-thioadenosine phosphorylase / adenosine deaminase: pgeF.
(3) Guanine => Xanthine. Guanine + H2O <=> Xanthine + Ammonia (R01676, EC 3.5.4.3). Catalysed by guanine deaminase: guaD (G5V57_19355), guaD (G5V57_33270).
(4) Xanthine => Urate. Reaction R02103 (G5V57_24075, G5V57_24070, xdhA, xdhB, G5V57_24065), as in step 7 of module M00958.

[De novo purine biosynthesis, PRPP + glutamine => IMP (module M00048, partly present)]
(1) 5-Phospho-alpha-D-ribose 1-diphosphate + L-Glutamine => 5-Phosphoribosylamine. 5-Phosphoribosylamine + Diphosphate + L-Glutamate <=> L-Glutamine + 5-Phospho-alpha-D-ribose 1-diphosphate + H2O (R01072, EC 2.4.2.14). Catalysed by amidophosphoribosyltransferase: G5V57_24610.
(2) 5-Phosphoribosylamine => 5'-Phosphoribosylglycinamide. ATP + 5-Phosphoribosylamine + Glycine <=> ADP + Orthophosphate + 5'-Phosphoribosylglycinamide (R04144, EC 6.3.4.13). Catalysed by phosphoribosylamine---glycine ligase: purD (G5V57_21855).
(3) 5'-Phosphoribosylglycinamide => 5'-Phosphoribosyl-N-formylglycinamide. 10-Formyltetrahydrofolate + 5'-Phosphoribosylglycinamide <=> Tetrahydrofolate + 5'-Phosphoribosyl-N-formylglycinamide (R04325, EC 2.1.2.2). Catalysed by phosphoribosylglycinamide formyltransferase 1: G5V57_25095.
(4) 5'-Phosphoribosyl-N-formylglycinamide => 2-(Formamido)-N1-(5'-phosphoribosyl)acetamidine. ATP + 5'-Phosphoribosyl-N-formylglycinamide + L-Glutamine + H2O <=> ADP + Orthophosphate + 2-(Formamido)-N1-(5'-phosphoribosyl)acetamidine + L-Glutamate (R04463, EC 6.3.5.3). Catalysed by phosphoribosylformylglycinamidine synthase subunit PurS: purS (G5V57_30715); phosphoribosylformylglycinamidine synthase subunit PurQ / glutaminase: purQ (G5V57_30745); phosphoribosylformylglycinamidine synthase subunit PurL: purL (G5V57_30755).
(5) 2-(Formamido)-N1-(5'-phosphoribosyl)acetamidine => Aminoimidazole ribotide. ATP + 2-(Formamido)-N1-(5'-phosphoribosyl)acetamidine <=> ADP + Orthophosphate + Aminoimidazole ribotide (R04208, EC 6.3.3.1). Catalysed by phosphoribosylformylglycinamidine cyclo-ligase: G5V57_25100.
(6) Aminoimidazole ribotide => 5-Carboxyamino-1-(5-phospho-D-ribosyl)imidazole. ATP + Aminoimidazole ribotide + HCO3- <=> ADP + Orthophosphate + 5-Carboxyamino-1-(5-phospho-D-ribosyl)imidazole (R07404, EC 6.3.4.18). Catalysed by 5-(carboxyamino)imidazole ribonucleotide synthase: G5V57_03495.
(7) 5-Carboxyamino-1-(5-phospho-D-ribosyl)imidazole <=> 1-(5-Phospho-D-ribosyl)-5-amino-4-imidazolecarboxylate (R07405, EC 5.4.99.18). Catalysed by 5-(carboxyamino)imidazole ribonucleotide mutase: purE (G5V57_03490).
(8) 1-(5-Phospho-D-ribosyl)-5-amino-4-imidazolecarboxylate <=> 1-(5'-Phosphoribosyl)-5-amino-4-(N-succinocarboxamide)-imidazole. ATP + 1-(5-Phospho-D-ribosyl)-5-amino-4-imidazolecarboxylate + L-Aspartate <=> ADP + Orthophosphate + 1-(5'-Phosphoribosyl)-5-amino-4-(N-succinocarboxamide)-imidazole (R04591, EC 6.3.2.6). Catalysed by phosphoribosylaminoimidazole-succinocarboxamide synthase: G5V57_30710.
(9) 1-(5'-Phosphoribosyl)-5-amino-4-(N-succinocarboxamide)-imidazole <=> 1-(5'-Phosphoribosyl)-5-amino-4-imidazolecarboxamide. 1-(5'-Phosphoribosyl)-5-amino-4-(N-succinocarboxamide)-imidazole <=> Fumarate + 1-(5'-Phosphoribosyl)-5-amino-4-imidazolecarboxamide (R04559, EC 4.3.2.2). Catalysed by adenylosuccinate lyase: G5V57_30665.
(10) 1-(5'-Phosphoribosyl)-5-amino-4-imidazolecarboxamide => 1-(5'-Phosphoribosyl)-5-formamido-4-imidazolecarboxamide. Reaction R04560 or R06975. No gene is listed for this step.
(11) 1-(5'-Phosphoribosyl)-5-formamido-4-imidazolecarboxamide <=> IMP. Reaction R01127. No gene is listed for this step.

[Purine degradation, xanthine => urea (module M00546, partly present)]
(1) Xanthine => Urate. Reaction R02103 (G5V57_24075, G5V57_24070, xdhA, xdhB, G5V57_24065), as in step 7 of module M00958.
(2) Urate => 5-Hydroxyisourate. Urate + NADH + H+ + Oxygen <=> 5-Hydroxyisourate + NAD+ + H2O (R09514, EC 1.14.13.113). Catalysed by FAD-dependent urate hydroxylase: G5V57_23475.
(3) 5-Hydroxyisourate => 5-Hydroxy-2-oxo-4-ureido-2,5-dihydro-1H-imidazole-5-carboxylate. 5-Hydroxyisourate + H2O <=> 5-Hydroxy-2-oxo-4-ureido-2,5-dihydro-1H-imidazole-5-carboxylate (R06601, EC 3.5.2.17). Catalysed by 5-hydroxyisourate hydrolase: uraH (G5V57_19300).
(4) 5-Hydroxy-2-oxo-4-ureido-2,5-dihydro-1H-imidazole-5-carboxylate => (S)-Allantoin. 5-Hydroxy-2-oxo-4-ureido-2,5-dihydro-1H-imidazole-5-carboxylate <=> (S)-Allantoin + CO2 (R06604, EC 4.1.1.97). Catalysed by 2-oxo-4-hydroxy-4-carboxy-5-ureidoimidazoline decarboxylase: uraD (G5V57_19350).
(5) (S)-Allantoin <=> Allantoate. (S)-Allantoin + H2O <=> Allantoate (R02425, EC 3.5.2.5). Catalysed by allantoinase: puuE (G5V57_19360).
(6) Allantoate <=> Urea. Reaction R02422. No gene is listed for this step.

[Deoxyribonucleotide biosynthesis, ADP/GDP/CDP/UDP => dATP/dGTP/dCTP/dUTP (module M00053, partly present)]
(1) ADP => dADP. dADP + Thioredoxin disulfide + H2O <=> Thioredoxin + ADP (R02017, EC 1.17.4.1). Catalysed by ribonucleoside-diphosphate reductase alpha chain: G5V57_10785, G5V57_25170.
(2) dADP <=> dATP. ATP + dADP <=> ADP + dATP (R01137, EC 2.7.4.6). Catalysed by nucleoside-diphosphate kinase: ndk.
(3) New starting compound: GDP => dGDP. dGDP + Thioredoxin disulfide + H2O <=> GDP + Thioredoxin (R02019, EC 1.17.4.1). Catalysed by ribonucleoside-diphosphate reductase alpha chain: G5V57_10785, G5V57_25170.
(4) dGDP <=> dGTP. ATP + dGDP <=> ADP + dGTP (R01857, EC 2.7.4.6). Catalysed by nucleoside-diphosphate kinase: ndk.
(5) New starting compound: CDP => dCDP. dCDP + Thioredoxin disulfide + H2O <=> Thioredoxin + CDP (R02024, EC 1.17.4.1). Catalysed by ribonucleoside-diphosphate reductase alpha chain: G5V57_10785, G5V57_25170.
(6) dCDP => dCTP. ATP + dCDP <=> ADP + dCTP (R02326, EC 2.7.4.6). Catalysed by nucleoside-diphosphate kinase: ndk.
(7) New starting compound: UDP => dUDP. dUDP + Thioredoxin disulfide + H2O <=> Thioredoxin + UDP (R02018, EC 1.17.4.1). Catalysed by ribonucleoside-diphosphate reductase alpha chain: G5V57_10785, G5V57_25170.
(8) dUDP => dUTP. ATP + dUDP <=> ADP + dUTP (R02331, EC 2.7.4.6). Catalysed by nucleoside-diphosphate kinase: ndk.

[Further reactions]
  D-Ribose 5-phosphate => 5-Phospho-alpha-D-ribose 1-diphosphate. ATP + D-Ribose 5-phosphate <=> AMP + 5-Phospho-alpha-D-ribose 1-diphosphate (R01049, EC 2.7.6.1). Catalysed by ribose-phosphate pyrophosphokinase: G5V57_01130.
  1-(5'-Phosphoribosyl)-5-amino-4-imidazolecarboxamide <=> 5-Amino-4-imidazolecarboxyamide. 1-(5'-Phosphoribosyl)-5-amino-4-imidazolecarboxamide + Diphosphate <=> 5-Amino-4-imidazolecarboxyamide + 5-Phospho-alpha-D-ribose 1-diphosphate (R04378, EC 2.4.2.7). Catalysed by adenine phosphoribosyltransferase: G5V57_01000.
  AMP => Adenine. AMP + H2O <=> Adenine + D-Ribose 5-phosphate (R00182, EC 3.2.2.4). Catalysed by AMP nucleosidase: G5V57_00210.
  Adenine => Hypoxanthine. Adenine + H2O <=> Hypoxanthine + Ammonia (R01244, EC 3.5.4.2). Catalysed by adenine deaminase: ade (G5V57_19415), G5V57_19425.
  Hypoxanthine => IMP. IMP + Diphosphate <=> Hypoxanthine + 5-Phospho-alpha-D-ribose 1-diphosphate (R01132, EC 2.4.2.8). Catalysed by hypoxanthine phosphoribosyltransferase: hpt (G5V57_10820).
  Adenine <=> Deoxyadenosine. Deoxyadenosine + Orthophosphate <=> Adenine + 2-Deoxy-D-ribose 1-phosphate (R02557, EC 2.4.2.1). Catalysed by purine-nucleoside phosphorylase: G5V57_13515.
  dAMP <=> dADP. ATP + dAMP <=> ADP + dADP (R01547, EC 2.7.4.3). Catalysed by adenylate kinase: G5V57_29410.
  dAMP <=> Deoxyadenosine. dAMP + H2O <=> Deoxyadenosine + Orthophosphate (R02088, EC 3.1.3.5, 3.1.3.89). Catalysed by 5'/3'-nucleotidase: surE; 5'-nucleotidase: G5V57_16950; 5'-nucleotidase / UDP-sugar diphosphatase: G5V57_32005.
  Deoxyinosine <=> Hypoxanthine. Deoxyinosine + Orthophosphate <=> Hypoxanthine + 2-Deoxy-D-ribose 1-phosphate (R02748, EC 2.4.2.1). Catalysed by purine-nucleoside phosphorylase: G5V57_13515.
  AMP <=> Adenine. AMP + Diphosphate <=> Adenine + 5-Phospho-alpha-D-ribose 1-diphosphate (R00190, EC 2.4.2.7). Catalysed by adenine phosphoribosyltransferase: G5V57_01000.
  Inosine <=> IMP. ATP + Inosine <=> ADP + IMP (R01131, EC 2.7.1.73). Catalysed by nucleoside kinase: G5V57_09000.
  Adenosine <=> Adenine. Adenosine + Orthophosphate <=> Adenine + alpha-D-Ribose 1-phosphate (R01561, EC 2.4.2.1). Catalysed by purine-nucleoside phosphorylase: G5V57_13515; purine-nucleoside/S-methyl-5'-thioadenosine phosphorylase / adenosine deaminase: pgeF.
  Xanthine => Xanthosine 5'-phosphate. Xanthosine 5'-phosphate + Diphosphate <=> Xanthine + 5-Phospho-alpha-D-ribose 1-diphosphate (R02142, EC 2.4.2.22, 2.4.2.8). Catalysed by hypoxanthine phosphoribosyltransferase: hpt; xanthine phosphoribosyltransferase: gpt (G5V57_30295).
  Xanthosine 5'-phosphate => Xanthosine. Xanthosine 5'-phosphate + H2O <=> Xanthosine + Orthophosphate (R02719, EC 3.1.3.5). Catalysed by 5'/3'-nucleotidase: surE; 5'-nucleotidase / UDP-sugar diphosphatase: G5V57_32005.
  Xanthosine <=> Xanthine. Xanthosine + Orthophosphate <=> Xanthine + alpha-D-Ribose 1-phosphate (R02297, EC 2.4.2.1). Catalysed by purine-nucleoside phosphorylase: G5V57_13515.
  (S)-Allantoin <=> (R)(-)-Allantoin (R03925, EC 5.1.99.3). Catalysed by allantoin racemase: G5V57_02230, G5V57_22230, G5V57_30370.
  Allantoate => (S)-Ureidoglycine. Allantoate + H2O <=> (S)-Ureidoglycine + Ammonia + CO2 (R02423, EC 3.5.3.9). Catalysed by allantoate deiminase: G5V57_19860.
  (S)-Ureidoglycine => (S)-Ureidoglycolate. (S)-Ureidoglycine + H2O <=> (S)-Ureidoglycolate + Ammonia (R05554, EC 3.5.3.26). Catalysed by (S)-ureidoglycine aminohydrolase: G5V57_21630.
  (S)-Ureidoglycolate <=> Urea + Glyoxylate. (S)-Ureidoglycolate <=> Glyoxylate + Urea (R00776, EC 4.3.2.3). Catalysed by ureidoglycolate lyase: G5V57_19370.
  Urea => HCO3- + Ammonia. Urea + 2 H2O <=> HCO3- + 2 Ammonia (R13420, EC 3.5.1.5). Catalysed by urease subunit alpha: ureC (G5V57_18545); urease subunit beta: G5V57_18540; urease subunit gamma: G5V57_18535.
  ATP => AMP. ATP + H2O <=> AMP + Diphosphate (R00087, EC 3.6.1.9). Catalysed by nucleoside triphosphate diphosphatase: mazG (G5V57_28530).
  ATP => 3',5'-Cyclic AMP. ATP <=> 3',5'-Cyclic AMP + Diphosphate (R00089, EC 4.6.1.1). Catalysed by adenylate cyclase: G5V57_00745, G5V57_01565, G5V57_01850, G5V57_02605, G5V57_02960, G5V57_06555, G5V57_06580, G5V57_06770, G5V57_06800, G5V57_07460, G5V57_07480, G5V57_07495, G5V57_07925, G5V57_07980, G5V57_08130, G5V57_08890, G5V57_09505, G5V57_10370, G5V57_10685, G5V57_12220, G5V57_12330, G5V57_13195, G5V57_15205, G5V57_15445, G5V57_15450, G5V57_15470, G5V57_15520, G5V57_16725, G5V57_16735, G5V57_17280, G5V57_17540, G5V57_17910, G5V57_20810, G5V57_21850, G5V57_21960, G5V57_21965, G5V57_23150, G5V57_25990, G5V57_27630, G5V57_28390, G5V57_29650, G5V57_32010, G5V57_33830.
  3',5'-Cyclic AMP => AMP. 3',5'-Cyclic AMP + H2O <=> AMP (R00191, EC 3.1.4.53). Catalysed by 3',5'-cyclic-AMP phosphodiesterase: G5V57_22780.
  GMP <=> Guanosine. ATP + Guanosine <=> ADP + GMP (R01228, EC 2.7.1.73). Catalysed by nucleoside kinase: G5V57_09000.
  Guanine => GMP. GMP + Diphosphate <=> Guanine + 5-Phospho-alpha-D-ribose 1-diphosphate (R01229, EC 2.4.2.22, 2.4.2.8). Catalysed by hypoxanthine phosphoribosyltransferase: hpt; xanthine phosphoribosyltransferase: gpt.
  dGTP => dGMP. dGTP + H2O <=> dGMP + Diphosphate (R01855, EC 3.6.1.-). Catalysed by XTP/dITP diphosphohydrolase: rdgB (G5V57_13955).
  dGMP <=> Deoxyguanosine. dGMP + H2O <=> Deoxyguanosine + Orthophosphate (R01968, EC 3.1.3.5, 3.1.3.89). Catalysed by 5'/3'-nucleotidase: surE; 5'-nucleotidase: G5V57_16950; 5'-nucleotidase / UDP-sugar diphosphatase: G5V57_32005.
  dGMP <=> dGDP. ATP + dGMP <=> ADP + dGDP (R02090, EC 2.7.4.8). Catalysed by guanylate kinase: gmk.
  N6-Succino-2-amino-2'-deoxyadenylate => dZMP. N6-Succino-2-amino-2'-deoxyadenylate <=> dZMP + Fumarate (R12851, EC 4.3.2.2). Catalysed by adenylosuccinate lyase: G5V57_30665.
  dZMP => dZDP. dZMP + ATP <=> dZDP + ADP (R12852, EC 2.7.4.8). Catalysed by guanylate kinase: gmk.
  dZDP => dZTP. dZDP + ATP <=> dZTP + ADP (R12853, EC 2.7.4.6). Catalysed by nucleoside-diphosphate kinase: ndk.
  Deoxyguanosine <=> Guanine. Deoxyguanosine + Orthophosphate <=> Guanine + 2-Deoxy-D-ribose 1-phosphate (R01969, EC 2.4.2.1). Catalysed by purine-nucleoside phosphorylase: G5V57_13515.
  dGTP => Deoxyguanosine. dGTP + H2O <=> Deoxyguanosine + Triphosphate (R01856, EC 3.1.5.1). Catalysed by dGTPase: G5V57_28015.
  GTP => GMP. GTP + H2O <=> GMP + Diphosphate (R00426, EC 3.6.1.9). Catalysed by nucleoside triphosphate diphosphatase: mazG.
  Guanosine 3'-diphosphate 5'-triphosphate <=> Guanosine 3',5'-bis(diphosphate). Guanosine 3'-diphosphate 5'-triphosphate + H2O <=> Guanosine 3',5'-bis(diphosphate) + Orthophosphate (R03409, EC 3.6.1.11, 3.6.1.40). Catalysed by exopolyphosphatase / guanosine-5'-triphosphate,3'-diphosphate pyrophosphatase: G5V57_23510, ppx (G5V57_25130).
  GTP => 3',5'-Cyclic GMP. GTP <=> 3',5'-Cyclic GMP + Diphosphate (R00434, EC 4.6.1.1). Catalysed by adenylate cyclase: G5V57_00745, G5V57_01565, G5V57_01850, G5V57_02605, G5V57_02960, G5V57_06555, G5V57_06580, G5V57_06770, G5V57_06800, G5V57_07460, G5V57_07480, G5V57_07495, G5V57_07925, G5V57_07980, G5V57_08130, G5V57_08890, G5V57_09505, G5V57_10370, G5V57_10685, G5V57_12220, G5V57_12330, G5V57_13195, G5V57_15205, G5V57_15445, G5V57_15450, G5V57_15470, G5V57_15520, G5V57_16725, G5V57_16735, G5V57_17280, G5V57_17540, G5V57_17910, G5V57_20810, G5V57_21850, G5V57_21960, G5V57_21965, G5V57_23150, G5V57_25990, G5V57_27630, G5V57_28390, G5V57_29650, G5V57_32010, G5V57_33830.
  IDP <=> ITP. ATP + IDP <=> ADP + ITP (R00722, EC 2.7.4.6). Catalysed by nucleoside-diphosphate kinase: ndk.
  ITP => IMP. ITP + H2O <=> IMP + Diphosphate (R00720, EC 3.6.1.66). Catalysed by XTP/dITP diphosphohydrolase: rdgB; nucleoside triphosphate diphosphatase: mazG.
  alpha-D-Ribose 1-phosphate <=> D-Ribose 5-phosphate (R01057, EC 5.4.2.2, 5.4.2.7). Catalysed by phosphoglucomutase: G5V57_32795; phosphopentomutase: G5V57_13525; phosphomannomutase / phosphoglucomutase: G5V57_20945.
  XTP => Xanthosine 5'-phosphate. XTP + H2O <=> Xanthosine 5'-phosphate + Diphosphate (R02720, EC 3.6.1.66). Catalysed by XTP/dITP diphosphohydrolase: rdgB.
  dIDP <=> dITP. ATP + dIDP <=> ADP + dITP (R03530, EC 2.7.4.6). Catalysed by nucleoside-diphosphate kinase: ndk.
  dITP => 2'-Deoxyinosine 5'-phosphate. dITP + H2O <=> 2'-Deoxyinosine 5'-phosphate + Diphosphate (R03531, EC 3.6.1.66). Catalysed by XTP/dITP diphosphohydrolase: rdgB.
  2',3'-Cyclic AMP => 3'-AMP. 2',3'-Cyclic AMP + H2O <=> 3'-AMP (R03537, EC 3.1.4.16). Catalysed by 2',3'-cyclic-nucleotide 2'-phosphodiesterase: G5V57_03425.
  3'-AMP => Adenosine. 3'-AMP + H2O <=> Adenosine + Orthophosphate (R01562, EC 3.1.3.6). Catalysed by 5'/3'-nucleotidase: surE.
  2',3'-Cyclic GMP => Guanosine 3'-phosphate. 2',3'-Cyclic GMP + H2O <=> Guanosine 3'-phosphate (R05135, EC 3.1.4.16). Catalysed by 2',3'-cyclic-nucleotide 2'-phosphodiesterase: G5V57_03425.
  Guanosine 3'-phosphate => Guanosine. Guanosine 3'-phosphate + H2O <=> Guanosine + Orthophosphate (R02148, EC 3.1.3.6). Catalysed by 5'/3'-nucleotidase: surE.
  Sulfate => Adenylyl sulfate. ATP + Sulfate <=> Diphosphate + Adenylyl sulfate (R00529, EC 2.7.7.4). Catalysed by bifunctional enzyme CysN/CysC: cysN (G5V57_07140), cysN (G5V57_20695); sulfate adenylyltransferase subunit 2: cysD (G5V57_07130), cysD (G5V57_20685).
  Adenylyl sulfate => 3'-Phosphoadenylyl sulfate. ATP + Adenylyl sulfate <=> ADP + 3'-Phosphoadenylyl sulfate (R00509, EC 2.7.1.25). Catalysed by bifunctional enzyme CysN/CysC: cysN.

[Modules complete in this genome]
  Adenine ribonucleotide biosynthesis, IMP => ADP,ATP (M00049)
  Guanine ribonucleotide biosynthesis, IMP => GDP,GTP (M00050)
  PRPP biosynthesis, ribose-5P => PRPP (M00005)
  Guanine ribonucleotide degradation, GMP => Urate (M00959)
  Adenine ribonucleotide degradation, AMP => Urate (M00958)
